Organism: Aequorivita lipolytica. Proteins placed by automatic annotation (unreviewed entries).

Sub-pathway: L-alanine and anthranilate from L-kynurenine
Step 1 of 1: kynureninase (EC 3.7.1.3). Genes: kynU (ESV24_10740, A0A5C6YMX7)
  3-hydroxy-L-kynurenine + H2O = 3-hydroxyanthranilate + L-alanine + H(+) [RHEA:25143]
  L-kynurenine + H2O = anthranilate + L-alanine + H(+) [RHEA:16813]

Pathway: L-kynurenine degradation (amino-acid degradation) in Aequorivita lipolytica.
